RNA biosynthesis > organelle machinery > transcriptional regulation > basal transcription factor (Sigma)
Schrenkiella parvula, MapMan bin assignment (PLAZA 5.0)

Identifier: 15.6.2.1
Parent bin: RNA biosynthesis > organelle machinery > transcriptional regulation

Genes assigned to this bin (6):
Sp1g07200, Sp2g23190, Sp4g19270, Sp5g08490, Sp5g19000, Sp6g30290
